Organism: Actinidia chinensis
Source: MapMan bin assignment (PLAZA 5.0)

Genes assigned to this bin (7):
Actinidia08159, Actinidia13503, Actinidia15051, Actinidia01699, Actinidia01673, Actinidia08158, Actinidia01495

MapMan bin: Carbohydrate metabolism > oligosaccharide metabolism > galactinol synthase
Identifier: 3.4.1
Parent bin: Carbohydrate metabolism > oligosaccharide metabolism
